Pathway: Selenocompound metabolism - Borrelia nietonii
KEGG pathway bny00450
Organism: Borrelia nietonii (Prokaryotes > Bacteria > Spirochaetota > Borrelia)
Projected from a reference pathway through KEGG orthologs, so not all of it need apply to this organism.
Class: Metabolism > Metabolism of other amino acids

Reactions:
L-Selenocysteine => L-Alanine + Hydrogen selenide. L-Selenocysteine + Reduced acceptor <=> Hydrogen selenide + L-Alanine + Acceptor (R03599, EC 4.4.1.16). Catalysed by cysteine desulfurase / selenocysteine lyase: bhYOR_000082.
L-Selenomethionine => Selenomethionyl-tRNA(Met). ATP + L-Selenomethionine + tRNA(Met) <=> AMP + Diphosphate + Selenomethionyl-tRNA(Met) (R04773, EC 6.1.1.10). Catalysed by methionyl-tRNA synthetase: metG (bhYOR_000587).
Selenite => Hydrogen selenide. Hydrogen selenide + 3 NADP+ + 3 H2O <=> Selenite + 3 NADPH + 5 H+ (R03596, EC 1.8.1.9). Catalysed by thioredoxin reductase (NADPH): trxB (bhYOR_000515).
Methylselenic acid => Methaneselenol. 2 NADPH + 2 H+ + Methylselenic acid <=> 2 NADP+ + 2 H2O + Methaneselenol (R09372, EC 1.8.1.9). Catalysed by thioredoxin reductase (NADPH): trxB.
